Mismatch repair - Candidatus Competibacteraceae bacterium Lyne_18-Q3-R50-59_BATAC.383_cln
KEGG pathway cbly03430
Organism: Candidatus Competibacteraceae bacterium Lyne_18-Q3-R50-59_BATAC.383_cln (Prokaryotes > Bacteria > other Gammaproteobacteria > unclassified Gammaproteobacteria)
Projected from a reference pathway through KEGG orthologs, so not all of it need apply to this organism.
Only part of this genome's gene assignments is listed here.
Class: Genetic Information Processing > Replication and repair

DNA mismatch repair (MMR) is a highly conserved biological pathway that plays a key role in maintaining genomic stability. MMR corrects DNA mismatches generated during DNA replication, thereby preventing mutations from becoming permanent in dividing cells. MMR also suppresses homologous recombination and was recently shown to play a role in DNA damage signaling. Defects in MMR are associated with genome-wide instability, predisposition to certain types of cancer including HNPCC, resistance to certain chemotherapeutic agents, and abnormalities in meiosis and sterility in mammalian systems. The Escherichia coli MMR pathway has been extensively studied and is well characterized. In E. coli, the mismatch-activated MutS-MutL-ATP complex licenses MutH to incise the nearest unmethylated GATC sequence. UvrD and an exonuclease generate a gap. This gap is filled by pol III and DNA ligase. The GATC sites are then methylated by Dam. Several human MMR proteins have been identified based on their homology to E. coli MMR proteins. These include human homologs of MutS and MutL. Although E. coli MutS and MutL proteins are homodimers, human MutS and MutL homologs are heterodimers. The role of hemimethylated dGATC sites as a signal for strand discrimination is not conserved from E. coli to human. Human MMR is presumed to be nick-directed in vivo, and is thought to discriminate daughter and template strands using a strand-specific nick.

Genes
ligA (IPM89_13580): DNA ligase (NAD+) [K01972; EC 6.5.1.2]
dnaE (IPM89_07030): DNA polymerase III subunit alpha [K02337; EC 2.7.7.7]
dnaN (IPM89_13815): DNA polymerase III subunit beta [K02338; EC 2.7.7.7]
dnaQ (IPM89_10285): DNA polymerase III subunit epsilon [K02342; EC 2.7.7.7]
IPM89_11650: PAS domain-containing protein [K02342; EC 2.7.7.7]
dnaX (IPM89_16025): DNA polymerase III subunit gamma/tau [K02343; EC 2.7.7.7]
ssb (IPM89_12040): single-strand DNA-binding protein [K03111]
mutS (IPM89_15595): DNA mismatch repair protein MutS [K03555]
mutL (IPM89_05950): DNA mismatch repair protein MutL [K03572]
uvrD (IPM89_15615): ATP-dependent DNA helicase UvrD/PcrA/SRS2 [K03657; EC 5.6.2.4]
recJ (IPM89_00270): single-stranded-DNA-specific exonuclease [K07462; EC 3.1.-.-]
